Isopentenyl diphosphate biosynthesis via mevalonate pathway in Baudoinia panamericana UAMH 10762

Class: Isoprenoid biosynthesis. Proteins placed by automatic annotation (unreviewed entries).

Sub-pathway: isopentenyl diphosphate from (R)-mevalonate
Step 1 of 3: mevalonate kinase (EC 2.7.1.36). Genes: BAUCODRAFT_79905 (M2MXR5)
  (R)-mevalonate + ATP = (R)-5-phosphomevalonate + ADP + H(+) [RHEA:17065]
Step 2 of 3: phosphomevalonate kinase (EC 2.7.4.2). Genes: BAUCODRAFT_134639 (M2MZX3)
  (R)-5-phosphomevalonate + ATP = (R)-5-diphosphomevalonate + ADP [RHEA:16341]
Step 3 of 3: diphosphomevalonate decarboxylase (EC 4.1.1.33). Genes: BAUCODRAFT_462693 (M2NFC4)
  (R)-5-diphosphomevalonate + ATP = isopentenyl diphosphate + ADP + CO2 + phosphate [RHEA:23732]
